Organism: Sphingomonas hengshuiensis. Proteins placed by automatic annotation (unreviewed entries).

Sub-pathway: L-leucine from 3-methyl-2-oxobutanoate
Step 1 of 4: 2-isopropylmalate synthase (EC 2.3.3.13). Genes: leuA (TS85_11960, A0A7U4J8R8)
  3-methyl-2-oxobutanoate + acetyl-CoA + H2O = (2S)-2-isopropylmalate + CoA + H(+) [RHEA:21524]
Step 2 of 4: 3-isopropylmalate dehydratase (EC 4.2.1.33). Genes: leuD (TS85_03015, A0A7U4J691), leuC (TS85_03010, A0A7U4J692), leuD (TS85_14875, A0A7U4J9N1), leuD (TS85_14935, A0A7U4LFR6), leuC (TS85_14940, A0A7U4LG02), leuD (TS85_23105, A0A7U5BF05), leuC (TS85_23140, A0A7U5CUS0), TS85_23145 (A0A7U5CUT3)
  (2R,3S)-3-isopropylmalate = (2S)-2-isopropylmalate [RHEA:32287]
Step 3 of 4: 3-isopropylmalate dehydrogenase (EC 1.1.1.85). Genes: leuB (TS85_03360, A0A7U4J6C2)
  (2R,3S)-3-isopropylmalate + NAD(+) = 4-methyl-2-oxopentanoate + CO2 + NADH [RHEA:32271]
Step 4 of 4: branched-chain-amino-acid transaminase (EC 2.6.1.42). Genes: TS85_12425 (A0A7U4J8X1)
  L-leucine + 2-oxoglutarate = 4-methyl-2-oxopentanoate + L-glutamate [RHEA:18321]
  L-valine + 2-oxoglutarate = 3-methyl-2-oxobutanoate + L-glutamate [RHEA:24813]
  L-isoleucine + 2-oxoglutarate = (S)-3-methyl-2-oxopentanoate + L-glutamate [RHEA:24801]

Pathway: L-leucine biosynthesis (amino-acid biosynthesis) in Sphingomonas hengshuiensis.
